Glycerophospholipid metabolism in Pseudoxanthomonas wuyuanensis

Class: Membrane lipid metabolism. Proteins placed by automatic annotation (unreviewed entries).

Member: glycerol-3-phosphate dehydrogenase [NAD(P)(+)] (EC 1.1.1.94); glycerol-3-phosphate dehydrogenase (NAD(+)) (EC 1.1.1.8). Genes: gpsA (SAMN06296416_10776, A0A286D9S8)
  sn-glycerol 3-phosphate + NAD(+) = dihydroxyacetone phosphate + NADH + H(+) [RHEA:11092]
  sn-glycerol 3-phosphate + NADP(+) = dihydroxyacetone phosphate + NADPH + H(+) [RHEA:11096]
